A KEGG organism pathway
Organism: Taurulus bubalis (long-spined sea-scorpion)
Derived from the reference map by orthology, which does not show that the pathway is active here.
Only part of this genome's gene assignments is listed here.

## Reaction sequence 1
1) L-Glutamate => gamma-L-Glutamyl-L-cysteine. ATP + L-Glutamate + L-Cysteine <=> ADP + Orthophosphate + gamma-L-Glutamyl-L-cysteine (R00894, EC 6.3.2.2). Catalysed by glutamate---cysteine ligase catalytic subunit: gclc (306746432).
2) gamma-L-Glutamyl-L-cysteine => Glutathione. ATP + gamma-L-Glutamyl-L-cysteine + Glycine <=> ADP + Orthophosphate + Glutathione (R00497, EC 6.3.2.3). Catalysed by glutathione synthase: gss (306743118).

## Further reactions
* 5-Oxoproline => L-Glutamate. ATP + 5-Oxoproline + 2 H2O <=> ADP + Orthophosphate + L-Glutamate (R00251, EC 3.5.2.9). Catalysed by 5-oxoprolinase (ATP-hydrolysing): oplah (306751039).
* NADPH + Glutathione disulfide => NADP+ + Glutathione. 2 Glutathione + NADP+ <=> Glutathione disulfide + NADPH + H+ (R00115, EC 1.8.1.7). Catalysed by glutathione reductase (NADPH): gsr (306745443).
* Glutathione => Glutathione disulfide. Hydrogen peroxide + 2 Glutathione <=> Glutathione disulfide + 2 H2O (R00274, EC 1.11.1.9). Catalysed by glutathione peroxidase: gpx1b (306736069), gpx2 (306736224), gpx7 (306739074), gpx8 (306739932), gpx9 (306750784).
* Glutathione => Cys-Gly + L-Glutamate. Glutathione + H2O <=> Cys-Gly + L-Glutamate (R00494, EC 3.4.19.13). Catalysed by gamma-glutamyltranspeptidase / glutathione hydrolase / leukotriene-C4 hydrolase: ggt1a (306740543).
* Cys-Gly => Glycine + L-Cysteine. Cys-Gly + H2O <=> L-Cysteine + Glycine (R00899, EC 3.4.11.1, 3.4.11.2). Catalysed by leucyl aminopeptidase: LOC306739608 (306739608); aminopeptidase N: LOC306735702 (306735702), LOC306741621 (306741621).
* Glutathione + L-Amino acid => (5-L-Glutamyl)-L-amino acid + Cys-Gly. Glutathione + L-Amino acid <=> Cys-Gly + (5-L-Glutamyl)-L-amino acid (R01262, EC 2.3.2.2). Catalysed by gamma-glutamyltranspeptidase / glutathione hydrolase / leukotriene-C4 hydrolase: ggt1a.
* Glutathione => Glutathione disulfide. Insulin + 2 Glutathione <=> Reduced insulin + Glutathione disulfide (R02824, EC 1.8.4.2). Catalysed by protein-disulfide reductase (glutathione): txndc12 (306749376).
* RX + Glutathione => R-S-Glutathione. RX + Glutathione <=> Halide + R-S-Glutathione (R03522, EC 2.5.1.18). Catalysed by glutathione S-transferase: gstt2 (306749512).
* R-S-Glutathione => R-S-Cysteinylglycine + L-Glutamate. R-S-Glutathione + H2O <=> R-S-Cysteinylglycine + L-Glutamate (R03916, EC 2.3.2.2). Catalysed by gamma-glutamyltranspeptidase / glutathione hydrolase / leukotriene-C4 hydrolase: ggt1a.
* R-S-Cysteinylglycine => S-Substituted L-cysteine + Glycine. R-S-Cysteinylglycine + H2O <=> S-Substituted L-cysteine + Glycine (R04951, EC 3.4.11.1, 3.4.11.2). Catalysed by leucyl aminopeptidase: LOC306739608; aminopeptidase N: LOC306735702, LOC306741621.
* Glutathione => Glutathione disulfide. Protein dithiol + Glutathione disulfide <=> Protein disulfide + 2 Glutathione (R03915, EC 1.8.4.2). Catalysed by protein-disulfide reductase (glutathione): txndc12.
* Glutathione <=> Cys-Gly + 5-Oxoproline (R11861, EC 4.3.2.7). Catalysed by glutathione-specific gamma-glutamylcyclotransferase: chac2 (306733049), chac1 (306733483), LOC306748231 (306748231).
* Glutathione => Glutathione disulfide. 2 Glutathione + ROOH <=> Glutathione disulfide + H2O + ROH (R12578, EC 1.11.1.27). Catalysed by peroxiredoxin 6: prdx6 (306739237), LOC306749230 (306749230).
* Tryparedoxin => Tryparedoxin disulfide. 2'-Deoxyribonucleoside diphosphate + Tryparedoxin disulfide + H2O <=> Ribonucleoside diphosphate + Tryparedoxin (R08363, EC 1.17.4.1). Catalysed by ribonucleoside-diphosphate reductase subunit M2: LOC306734273 (306734273), rrm2 (306734929), rrm2b (306748949).
* Trypanothione => Trypanothione disulfide. 2'-Deoxyribonucleoside diphosphate + Trypanothione disulfide + H2O <=> Ribonucleoside diphosphate + Trypanothione (R08364, EC 1.17.4.1). Catalysed by ribonucleoside-diphosphate reductase subunit M2: LOC306734273, rrm2, rrm2b.
* NADP+ => NADPH. 6-Phospho-D-gluconate + NADP+ <=> D-Ribulose 5-phosphate + CO2 + NADPH + H+ (R01528, EC 1.1.1.44). Catalysed by 6-phosphogluconate dehydrogenase: pgd (306744107).

Name of this pathway: Glutathione metabolism - Taurulus bubalis (long-spined sea-scorpion)
KEGG pathway tbu00480
Class: Metabolism > Metabolism of other amino acids
